Menaquinone biosynthesis in Mitsuokella multacida DSM 20544

Class: Quinol/quinone metabolism. Proteins placed by automatic annotation (unreviewed entries).

Member: aminodeoxyfutalosine synthase (EC 2.5.1.120). Genes: mqnE (MITSMUL_05499, C9KQI2), mqnE (MITSMUL_05500, C9KQI3)
  3-[(1-carboxyvinyl)-oxy]benzoate + S-adenosyl-L-methionine + H2O = 6-amino-6-deoxyfutalosine + hydrogencarbonate + L-methionine + H(+) [RHEA:33075]
Member: cyclic dehypoxanthinyl futalosine synthase (EC 1.21.98.1). Genes: mqnC (MITSMUL_05501, C9KQI4)
  dehypoxanthine futalosine + S-adenosyl-L-methionine = cyclic dehypoxanthinylfutalosinate + 5'-deoxyadenosine + L-methionine + H(+) [RHEA:33083]
Member: chorismate dehydratase (EC 4.2.1.151). Genes: mqnA (MITSMUL_04298, C9KM63)
  chorismate = 3-[(1-carboxyvinyl)-oxy]benzoate + H2O [RHEA:40051]
